Organism: Desmodus rotundus. Proteins placed by automatic annotation (unreviewed entries).

Sub-pathway: (R)-lactate from methylglyoxal
Step 1 of 2: lactoylglutathione lyase (EC 4.4.1.5). Genes: K9IRT6
  (R)-S-lactoylglutathione = methylglyoxal + glutathione [RHEA:19069]

Pathway: methylglyoxal degradation (secondary metabolite metabolism) in Desmodus rotundus.
